Urate degradation in Candidatus Entotheonella gemina

Class: Purine metabolism. Proteins placed by automatic annotation (unreviewed entries).

Sub-pathway: (S)-allantoin from urate
Step 1 of 3: factor independent urate hydroxylase (EC 1.7.3.3). Genes: ETSY2_50660 (W4L779)
  urate + O2 + H2O = 5-hydroxyisourate + H2O2 [RHEA:21368]
